Inositol phosphate metabolism - Corynebacterium xerosis
KEGG pathway cxe00562
Organism: Corynebacterium xerosis (Prokaryotes > Bacteria > Actinomycetota > Corynebacterium)
Derived from the reference map by orthology, which does not show that the pathway is active here.
Class: Metabolism > Carbohydrate metabolism

Reactions
- 1D-myo-Inositol 3-phosphate => myo-Inositol. 1D-myo-Inositol 3-phosphate + H2O <=> myo-Inositol + Orthophosphate (R01187, EC 3.1.3.25). Catalysed by myo-inositol-1(or 4)-monophosphatase: FOB82_00375, FOB82_11530.
- Inositol 1-phosphate => myo-Inositol. Inositol 1-phosphate + H2O <=> myo-Inositol + Orthophosphate (R01185, EC 3.1.3.25). Catalysed by myo-inositol-1(or 4)-monophosphatase: FOB82_00375, FOB82_11530.
- 3-Oxopropanoate => Acetyl-CoA. 3-Oxopropanoate + CoA + NAD+ <=> Acetyl-CoA + CO2 + NADH + H+ (R00705, EC 1.2.1.18, 1.2.1.27). Catalysed by malonate-semialdehyde dehydrogenase (acetylating) / methylmalonate-semialdehyde dehydrogenase: mmsA (FOB82_03410).
- 3-Oxopropanoate => Acetyl-CoA. 3-Oxopropanoate + CoA + NADP+ <=> Acetyl-CoA + CO2 + NADPH + H+ (R00706, EC 1.2.1.18). Catalysed by malonate-semialdehyde dehydrogenase (acetylating) / methylmalonate-semialdehyde dehydrogenase: mmsA.
- Glycerone phosphate => D-Glyceraldehyde 3-phosphate. D-Glyceraldehyde 3-phosphate <=> Glycerone phosphate (R01015, EC 5.3.1.1). Catalysed by triosephosphate isomerase (TIM): FOB82_12055.
- 1D-myo-Inositol 3-phosphate => 1-Phosphatidyl-1D-myo-inositol 3-phosphate. 1D-myo-Inositol 3-phosphate + CDP-diacylglycerol <=> 1-Phosphatidyl-1D-myo-inositol 3-phosphate + CMP (R13328, EC 2.7.8.-). Catalysed by phosphatidylinositol phosphate synthase: FOB82_11685.
- myo-Inositol 4-phosphate => myo-Inositol. myo-Inositol 4-phosphate + H2O <=> myo-Inositol + Orthophosphate (R01186, EC 3.1.3.25). Catalysed by myo-inositol-1(or 4)-monophosphatase: FOB82_00375, FOB82_11530.
- D-Glucose 6-phosphate <=> 1D-myo-Inositol 3-phosphate (R07324, EC 5.5.1.4). Catalysed by myo-inositol-1-phosphate synthase: FOB82_05275.

Compounds on the reference map, across all species
Acetyl-CoA; D-Glucose 6-phosphate; Glycerone phosphate; D-Glyceraldehyde 3-phosphate; myo-Inositol; D-Glucuronate; 3-Oxopropanoate; D-Tagaturonate; 1,2-Diacyl-sn-glycerol; 2,4,6/3,5-Pentahydroxycyclohexanone; Inositol 1-phosphate; 1-Phosphatidyl-D-myo-inositol; Phytic acid; 1D-myo-Inositol 1,4-bisphosphate; 1D-myo-Inositol 1,3,4-trisphosphate; D-myo-Inositol 1,4,5-trisphosphate; 1D-myo-Inositol 1,3,4,5-tetrakisphosphate; 1-Phosphatidyl-1D-myo-inositol 4-phosphate; 1D-myo-Inositol 1,3,4,5,6-pentakisphosphate; myo-Inositol 4-phosphate; D-Bornesitol; L-Bornesitol; 1D-myo-Inositol 3-phosphate; D-myo-Inositol 1,3-bisphosphate; D-myo-Inositol 3,4-bisphosphate; 3D-3,5/4-Trihydroxycyclohexane-1,2-dione; 1D-myo-Inositol 1,3,4,6-tetrakisphosphate; 1D-myo-Inositol 3,4,5,6-tetrakisphosphate; 1-Phosphatidyl-1D-myo-inositol 3-phosphate; D-myo-Inositol 1,2,4,5,6-pentakisphosphate; Inositol 1,2,3,5,6-pentakisphosphate; 1-Phosphatidyl-D-myo-inositol 4,5-bisphosphate; Phosphatidylinositol-3,4,5-trisphosphate; scyllo-Inositol; 2-Deoxy-5-keto-D-gluconic acid; 2-Deoxy-5-keto-D-gluconic acid 6-phosphate; 1-Diphosinositol pentakisphosphate; 5-PP-InsP5; 1-Phosphatidyl-1D-myo-inositol 3,4-bisphosphate; 1D-myo-Inositol 1,4,5,6-tetrakisphosphate; 1-Phosphatidyl-1D-myo-inositol 3,5-bisphosphate; 1-Phosphatidyl-1D-myo-inositol 5-phosphate; 5-Deoxy-D-glucuronate; CDP-1L-myo-inositol; Bis(1L-myo-inositol)-3,1'-phosphate 1-phosphate; 1D-chiro-Inositol; 1-Keto-D-chiro-inositol; 1D-myo-Inositol 1,5-bis(diphosphate) 2,3,4,6-tetrakisphosphate; 3-Dehydro-scyllo-inosose; 5-Dehydro-L-gluconate

Related pathways
- Glycolysis / Gluconeogenesis; Citrate cycle (TCA cycle); Pentose and glucuronate interconversions; Glycerophospholipid metabolism
